Organism: Cryptotermes secundus. Proteins placed by automatic annotation (unreviewed entries).

Member: molybdopterin synthase (EC 2.8.1.12). Genes: Mocs2_6 (B7P43_G01419, A0A2J7R254)
  2 [molybdopterin-synthase sulfur-carrier protein]-C-terminal-Gly-aminoethanethioate + cyclic pyranopterin phosphate + H2O = molybdopterin + 2 [molybdopterin-synthase sulfur-carrier protein]-C-terminal Gly-Gly + 2 H(+) [RHEA:26333]
Member: molybdopterin molybdotransferase (EC 2.10.1.1); molybdopterin adenylyltransferase (EC 2.7.7.75). Genes: B7P43_G06514 (A0A2J7Q4H8), B7P43_G12825 (A0A2J7RD66)
  adenylyl-molybdopterin + molybdate = Mo-molybdopterin + AMP + H(+) [RHEA:35047]
  molybdopterin + ATP + H(+) = adenylyl-molybdopterin + diphosphate [RHEA:31331]
Other members. Genes: Mocs2_0 (B7P43_G01420, A0A2J7R285), B7P43_G12825 (A0A2J7RD65)

Pathway: molybdopterin biosynthesis (cofactor biosynthesis) in Cryptotermes secundus.
